Organism: Glycine max
Source: MapMan bin assignment (MapMan store resource 533)

Route (2):
LOC100305538, LOC100305982

Membrane juxtaposition-dependent route (8):
glyma.10g100900, LOC100527672, LOC100777127, LOC100779252, LOC100783683, LOC100794530, LOC100799669, LOC100807909

Decarboxylase (2):
- LOC100811372 (phosphatidylserine decarboxylase proenzyme-like)
- LOC100815381 (phosphatidylserine decarboxylase proenzyme 1, mitochondrial)

MapMan bin: Lipid metabolism > glycerolipid metabolism > phosphatidylethanolamine biosynthesis > mitochondrial phosphatidylserine decarboxylation pathway
Identifier: 5.2.4.3
Parent bin: Lipid metabolism > glycerolipid metabolism > phosphatidylethanolamine biosynthesis
Child terms with annotated genes: Lipid metabolism > glycerolipid metabolism > phosphatidylethanolamine biosynthesis > mitochondrial phosphatidylserine decarboxylation pathway > phosphatidylserine-transfer-dependent route (2); Lipid metabolism > glycerolipid metabolism > phosphatidylethanolamine biosynthesis > mitochondrial phosphatidylserine decarboxylation pathway > membrane juxtaposition-dependent route (8); Lipid metabolism > glycerolipid metabolism > phosphatidylethanolamine biosynthesis > mitochondrial phosphatidylserine decarboxylation pathway > phosphatidylserine decarboxylase (2)
